L-lysine degradation via saccharopine pathway in Chitinophaga jiangningensis

Class: Amino-acid degradation. Proteins placed by automatic annotation (unreviewed entries).

Sub-pathway: glutaryl-CoA from L-lysine
Step 6 of 6: dihydrolipoyllysine-residue succinyltransferase (EC 2.3.1.61). Genes: SAMN05444266_101365 (A0A1M6VUN8)
  N(6)-[(R)-dihydrolipoyl]-L-lysyl-[protein] + succinyl-CoA = N(6)-[(R)-S(8)-succinyldihydrolipoyl]-L-lysyl-[protein] + CoA [RHEA:15213]
